L-ascorbate biosynthesis in Streptomyces colonosanans

Class: Cofactor biosynthesis. Proteins placed by automatic annotation (unreviewed entries).

Other members. Genes: BIV24_28795 (A0A1S2NVF9)
